# RNA biosynthesis > transcriptional regulation > AP2/ERF  transcription factor superfamily

Organism: Pisum sativum
Source: MapMan bin assignment (PLAZA 5.0)

RNA biosynthesis > transcriptional regulation > AP2/ERF  transcription factor superfamily > transcription factor (ERF) (75):
- Psat0s1404g0120
- Psat0s2233g0160
- Psat0s2310g0080
- Psat0s273g0040
- Psat0s415g0080
- Psat0s416g0080
- Psat0s4340g0040
- Psat0s4555g0040
- Psat0ss4650g0040
- Psat1g037800
- Psat1g069680
- Psat1g095400
- Psat1g097280
- Psat1g101120
- Psat1g157560
- Psat1g189960
- Psat1g195480
- Psat1g200920
- Psat1g201000
- Psat1g203320
- Psat1g203400
- Psat2g027280
- Psat2g050560
- Psat2g082880
- Psat2g082920
- Psat2g084040
- Psat2g177240
- Psat2g184960
- Psat3g058400
- Psat3g059720
- Psat3g088720
- Psat3g091360
- Psat3g098600
- Psat3g098720
- Psat3g098760
- Psat3g098800
- Psat3g190080
- Psat4g028520
- Psat4g039760
- Psat4g073120
- Psat4g073720
- Psat4g073920
- Psat4g089120
- Psat4g115480
- Psat4g166160
- Psat4g188920
- Psat4g199480
- Psat4g225000
- Psat4g225040
- Psat5g043440
- Psat5g055720
- Psat5g063960
- Psat5g080040
- Psat5g147080
- Psat5g174320
- Psat6g039160
- Psat6g049880
- Psat6g049920
- Psat6g054800
- Psat6g055200
- Psat6g055240
- Psat6g055520
- Psat6g125480
- Psat6g137360
- Psat6g163880
- Psat6g191920
- Psat7g027880
- Psat7g049280
- Psat7g071800
- Psat7g092760
- Psat7g117000
- Psat7g124720
- Psat7g135600
- Psat7g167840
- Psat7g259160

RNA biosynthesis > transcriptional regulation > AP2/ERF  transcription factor superfamily > transcription factor (DREB) (56):
Psat4g197720 Psat3g001960 Psat4g067360 Psat4g067440 Psat2g186480 Psat1g136560 Psat0s4583g0040 Psat6g037840 Psat0s2105g0240 Psat5g267040 Psat0s3398g0360 Psat4g067240 Psat6g201320 Psat1g103680 Psat0s641g0080 Psat6g141720 Psat6g201400 Psat0s1977g0120 Psat1g045160 Psat4g067400 Psat1g103560 Psat2g073880 Psat0s9g0080 Psat6g024080 Psat6g006200
Psat4g162120 Psat0s1717g0320 Psat1g136600 Psat6g170920 Psat2g031240 Psat3g124600 Psat4g226920 Psat5g137480 Psat2g176560 Psat3g159000 Psat1g103600 Psat0s1877g0040 Psat2g187080 Psat4g197640 Psat7g015960 Psat6g079440 Psat7g053920 Psat7g149840 Psat5g035880 Psat0s4583g0080 Psat5g271720 Psat1g115640 Psat1g136520 Psat1g103920 Psat5g021600
Psat2g030560 Psat3g071680 Psat1g103520 Psat3g035520 Psat1g106640 Psat0s1625g0040

RNA biosynthesis > transcriptional regulation > AP2/ERF  transcription factor superfamily > transcription factor (AP2) (28):
Psat0s1639g0160, Psat0s3510g0040, Psat0s3510g0080, Psat1g025320, Psat1g078600, Psat2g089880, Psat2g168720, Psat3g046960, Psat3g072920, Psat3g103160, Psat3g196760, Psat4g010240, Psat4g013080, Psat4g080280, Psat4g085680, Psat4g098280, Psat4g120040, Psat4g129600, Psat4g142000, Psat4g182360, Psat5g043760, Psat5g277120, Psat5g287880, Psat6g017000, Psat6g123400,
Psat6g129280, Psat7g221800, Psat7g260360

RNA biosynthesis > transcriptional regulation > AP2/ERF  transcription factor superfamily > transcription factor (APD1) (2):
- Psat4g203800
- Psat3g149240

RNA biosynthesis > transcriptional regulation > AP2/ERF  transcription factor superfamily > transcription factor (AP2-RAV) (3):
- Psat2g090320
- Psat6g178320
- Psat6g242720

Identifier: 15.5.7
Parent bin: RNA biosynthesis > transcriptional regulation
Child terms with annotated genes: RNA biosynthesis > transcriptional regulation > AP2/ERF  transcription factor superfamily > transcription factor (ERF) (75); RNA biosynthesis > transcriptional regulation > AP2/ERF  transcription factor superfamily > transcription factor (DREB) (56); RNA biosynthesis > transcriptional regulation > AP2/ERF  transcription factor superfamily > transcription factor (AP2) (28); RNA biosynthesis > transcriptional regulation > AP2/ERF  transcription factor superfamily > transcription factor (APD1) (2); RNA biosynthesis > transcriptional regulation > AP2/ERF  transcription factor superfamily > transcription factor (AP2-RAV) (3)
